Formaldehyde degradation in Fusarium longipes

Class: One-carbon metabolism. Proteins placed by automatic annotation (unreviewed entries).

Sub-pathway: formate from formaldehyde (glutathione route)
Step 1 of 3: S-(hydroxymethyl)glutathione synthase (EC 4.4.1.22). Genes: FLONG3_11062 (A0A395RIH6)
  S-(hydroxymethyl)glutathione = glutathione + formaldehyde [RHEA:22488]
